Pathway: Biotin metabolism - Corynebacterium argentoratense
KEGG pathway caz00780
Organism: Corynebacterium argentoratense (Prokaryotes > Bacteria > Actinomycetota > Corynebacterium)
Genes are placed on KEGG's reference pathway by orthology. The organism may not use every step.
Class: Metabolism > Metabolism of cofactors and vitamins

Biotin (vitamin H or vitamin B7) is the essential cofactor of biotin-dependent carboxylases, such as pyruvate carboxylase and acetyl-CoA carboxylase. Mammals cannot synthesize biotin, while in bacteria, fungi, and plants it is synthesized from pimelate thioester through different pathways. In E. coli and many organisms, pimelate thioester is derived from malonyl-ACP. The pathway starts with the methylation to malonyl-ACP methyl ester, followed by the fatty acid chain elongation cycle to form pimeloyl-ACP methyl ester, which is then demethylated to form pimeloyl-ACP. Pimeloyl-ACP is converted to biotin through the final four steps in the biotin bicyclic ring assembly, which are conserved among biotin-producing organisms. In B. subtilis, biotin is derived from pimeloyl-ACP formed by oxidative cleavage of long-chain acyl-ACPs. Some bacteria synthesize biotin from pimeloyl-CoA derived from pimelate. Biotin is covalently attached to biotin-dependent carboxylase by biotin protein ligase, also known as holocarboxylase synthase in mammals, to form an active holocarboxylase. After degradation of the biotinylated carboxylase into biocytin, it is further degraded by biotinidase to release free biotin, which is recycled in holocarboxylase synthesis. Biotin is catabolized by beta-oxidation of the valeric acid side chain or oxidation of sulfur in the heterocyclic ring.

Biotin biosynthesis, pimeloyl-ACP/CoA => biotin (module M00123, complete in this genome):
(1) Pimeloyl-[acyl-carrier protein] => 8-Amino-7-oxononanoate. Pimeloyl-[acyl-carrier protein] + L-Alanine <=> 8-Amino-7-oxononanoate + Acyl-carrier protein + CO2 (R10124, EC 2.3.1.47). Catalysed by 8-amino-7-oxononanoate synthase: CARG_06555.
(2) New starting compound: Pimeloyl-CoA => 8-Amino-7-oxononanoate. Pimeloyl-CoA + L-Alanine <=> 8-Amino-7-oxononanoate + CoA + CO2 (R03210, EC 2.3.1.47). Catalysed by 8-amino-7-oxononanoate synthase: CARG_06555.
(3) 8-Amino-7-oxononanoate => 7,8-Diaminononanoate. S-Adenosyl-L-methionine + 8-Amino-7-oxononanoate <=> S-Adenosyl-4-methylthio-2-oxobutanoate + 7,8-Diaminononanoate (R03231, EC 2.6.1.62). Catalysed by adenosylmethionine---8-amino-7-oxononanoate aminotransferase: CARG_04520.
(4) 7,8-Diaminononanoate => Dethiobiotin. ATP + 7,8-Diaminononanoate + CO2 <=> ADP + Orthophosphate + Dethiobiotin (R03182, EC 6.3.3.3). Catalysed by dethiobiotin synthetase: CARG_04525.
(5) Dethiobiotin => Biotin. Dethiobiotin + Sulfur donor + 2 S-Adenosyl-L-methionine + 2 e- + 2 H+ <=> Biotin + 2 L-Methionine + 2 5'-Deoxyadenosine (R01078, EC 2.8.1.6). Catalysed by biotin synthase: CARG_06280.

Further reactions:
* 3-Ketoglutaryl-[acp] methyl ester => 3-Hydroxyglutaryl-[acp] methyl ester. 3-Ketoglutaryl-[acp] methyl ester + NADPH + H+ <=> 3-Hydroxyglutaryl-[acp] methyl ester + NADP+ (R10116, EC 1.1.1.100). Catalysed by 3-oxoacyl-[acyl-carrier protein] reductase: CARG_01335.
* 3-Ketopimeloyl-[acp] methyl ester => 3-Hydroxypimeloyl-[acp] methyl ester. 3-Ketopimeloyl-[acp] methyl ester + NADPH + H+ <=> 3-Hydroxypimeloyl-[acp] methyl ester + NADP+ (R10120, EC 1.1.1.100). Catalysed by 3-oxoacyl-[acyl-carrier protein] reductase: CARG_01335.
* 8-Amino-7-(carboxyamino)nonanoate => Dethiobiotin. 8-Amino-7-(carboxyamino)nonanoate + ATP <=> Dethiobiotin + ADP + Orthophosphate (R12934, EC 6.3.3.3). Catalysed by dethiobiotin synthetase: CARG_04525.
* Biotin => Biotinyl-5'-AMP. ATP + Biotin <=> Diphosphate + Biotinyl-5'-AMP (R01074, EC 6.3.4.15). Catalysed by BirA family transcriptional regulator, biotin operon repressor / biotin---[acetyl-CoA-carboxylase] ligase: CARG_01715.
* Biotinyl-5'-AMP => Holo-[carboxylase]. Biotinyl-5'-AMP + Apo-[carboxylase] <=> AMP + Holo-[carboxylase] (R05145, EC 6.3.4.15). Catalysed by BirA family transcriptional regulator, biotin operon repressor / biotin---[acetyl-CoA-carboxylase] ligase: CARG_01715.

Modules complete in this genome:
* Biotin biosynthesis, pimeloyl-ACP/CoA => biotin (M00123)
